Clusters of the STRING functional association network
Organism: Saccharophagus degradans

Mixed, incl. Outer membrane protein, bacterial, and WD40-like beta propeller: Sde_0285 (OmpA/MotB); Sde_0586 (OmpA/MotB); Sde_1551 (Transcriptional regulator, MerR family); Sde_1848 (OmpA/MotB); Sde_2273 (Hypothetical protein); Sde_2427 (OmpA/MotB); cpoB (Tetratricopeptide TPR_2); pal (OmpA/MotB); tolB (TolB-like protein); Sde_2530 (TonB-like protein); tolR (Biopolymer transport protein ExbD/TolR); tolQ (MotA/TolQ/ExbB proton channel); ruvB (Holliday junction DNA helicase RuvB); ruvA (Holliday junction DNA helicase subunit RuvA); ruvC (Crossover junction endodeoxyribonuclease RuvC); Sde_2570 (OmpA/MotB); Sde_3591 (OmpA/MotB)
Four-way junction helicase activity, and Cell cycle: Sde_1551 (Transcriptional regulator, MerR family); cpoB (Tetratricopeptide TPR_2); pal (OmpA/MotB); tolB (TolB-like protein); Sde_2530 (TonB-like protein); tolR (Biopolymer transport protein ExbD/TolR); tolQ (MotA/TolQ/ExbB proton channel); ruvB (Holliday junction DNA helicase RuvB); ruvA (Holliday junction DNA helicase subunit RuvA); ruvC (Crossover junction endodeoxyribonuclease RuvC)
Ribosome: rplK (LSU ribosomal protein L11P); rplA (Transcriptional regulator, GntR family / LSU ribosomal protein L1P); rplJ (LSU ribosomal protein L10P); rplL (LSU ribosomal protein L12P); rpsL (SSU ribosomal protein S12P); rpsG (SSU ribosomal protein S7P); rpsJ (SSU ribosomal protein S10P); rplC (LSU ribosomal protein L3P); rplD (LSU ribosomal protein L4P); rplW (LSU ribosomal protein L23P); rplB (LSU ribosomal protein L2P); rpsS (SSU ribosomal protein S19P); rplV (LSU ribosomal protein L22P); rpsC (SSU ribosomal protein S3P); rplP (LSU ribosomal protein L16P); rpsQ (SSU ribosomal protein S17P); rplN (LSU ribosomal protein L14P); rplX (LSU ribosomal protein L24P); rplE (LSU ribosomal protein L5P); rpsN (SSU ribosomal protein S14P); rpsH (SSU ribosomal protein S8P); rplF (LSU ribosomal protein L6P); rplR (LSU ribosomal protein L18P); rpsE (SSU ribosomal protein S5P); rpmD (LSU ribosomal protein L30P); rplO (LSU ribosomal protein L15P); rpmJ (LSU ribosomal protein L36P); rpsM (SSU ribosomal protein S13P); rpsK (SSU ribosomal protein S11P / histidine kinase); rpsD (SSU ribosomal protein S4P); rpoA (DNA-directed RNA polymerase, alpha subunit); rplQ (LSU ribosomal protein L17P); rplU (LSU ribosomal protein L21P); rpmA (LSU ribosomal protein L27P); rpsF (SSU ribosomal protein S6P); rpsR (SSU ribosomal protein S18P); rplI (LSU ribosomal protein L9P / transcriptional regulator, GntR family); rpsP (SSU ribosomal protein S16P); rplS (LSU ribosomal protein L19P); rpsB (SSU ribosomal protein S2P); rpsO (SSU ribosomal protein S15P); rpsI (SSU ribosomal protein S9P); rplM (LSU ribosomal protein L13P)
Mixed, incl. TonB C terminal, and WD40-like beta propeller: pal (OmpA/MotB); tolB (TolB-like protein); Sde_2530 (TonB-like protein); tolR (Biopolymer transport protein ExbD/TolR); tolQ (MotA/TolQ/ExbB proton channel)
Outer membrane protein, bacterial: Sde_0285 (OmpA/MotB); Sde_0586 (OmpA/MotB); Sde_1848 (OmpA/MotB); Sde_2427 (OmpA/MotB); Sde_2570 (OmpA/MotB); Sde_3591 (OmpA/MotB)
rRNA-binding: rplK (LSU ribosomal protein L11P); rplA (Transcriptional regulator, GntR family / LSU ribosomal protein L1P); rplJ (LSU ribosomal protein L10P); rplL (LSU ribosomal protein L12P); rpsL (SSU ribosomal protein S12P); rpsG (SSU ribosomal protein S7P); rpsJ (SSU ribosomal protein S10P); rplC (LSU ribosomal protein L3P); rplD (LSU ribosomal protein L4P); rplW (LSU ribosomal protein L23P); rplB (LSU ribosomal protein L2P); rpsS (SSU ribosomal protein S19P); rplV (LSU ribosomal protein L22P); rpsC (SSU ribosomal protein S3P); rplP (LSU ribosomal protein L16P); rpsQ (SSU ribosomal protein S17P); rplN (LSU ribosomal protein L14P); rplX (LSU ribosomal protein L24P); rplE (LSU ribosomal protein L5P); rpsN (SSU ribosomal protein S14P); rpsH (SSU ribosomal protein S8P); rplF (LSU ribosomal protein L6P); rplR (LSU ribosomal protein L18P); rpsE (SSU ribosomal protein S5P); rpmD (LSU ribosomal protein L30P); rplO (LSU ribosomal protein L15P); rpsM (SSU ribosomal protein S13P); rpsK (SSU ribosomal protein S11P / histidine kinase); rpsD (SSU ribosomal protein S4P); rpoA (DNA-directed RNA polymerase, alpha subunit); rplQ (LSU ribosomal protein L17P); rpsB (SSU ribosomal protein S2P); rpsO (SSU ribosomal protein S15P)
Queuosine metabolic process: queF (GTP cyclohydrolase I); Sde_1196 (Conserved hypothetical protein); queA (S-adenosylmethionine); tgt (Queuine tRNA-ribosyltransferase); queC (ExsB); queE (Radical SAM); queG (4Fe-4S cluster binding)
rRNA-binding: rpsL (SSU ribosomal protein S12P); rpsG (SSU ribosomal protein S7P); rpsJ (SSU ribosomal protein S10P); rplC (LSU ribosomal protein L3P); rplD (LSU ribosomal protein L4P); rplW (LSU ribosomal protein L23P); rplB (LSU ribosomal protein L2P); rpsS (SSU ribosomal protein S19P); rplV (LSU ribosomal protein L22P); rpsC (SSU ribosomal protein S3P); rplP (LSU ribosomal protein L16P); rpsQ (SSU ribosomal protein S17P); rplN (LSU ribosomal protein L14P); rplX (LSU ribosomal protein L24P); rplE (LSU ribosomal protein L5P); rpsN (SSU ribosomal protein S14P); rpsH (SSU ribosomal protein S8P); rplF (LSU ribosomal protein L6P); rplR (LSU ribosomal protein L18P); rpsE (SSU ribosomal protein S5P); rpmD (LSU ribosomal protein L30P); rplO (LSU ribosomal protein L15P); rpsM (SSU ribosomal protein S13P); rpsK (SSU ribosomal protein S11P / histidine kinase); rpsD (SSU ribosomal protein S4P); rpoA (DNA-directed RNA polymerase, alpha subunit); rpsB (SSU ribosomal protein S2P); rpsO (SSU ribosomal protein S15P)
Mixed, incl. Leucyltransferase activity, and seryl-tRNA aminoacylation: bpt (Arginyltransferase); aat (Leucyltransferase); ftsK (DNA translocase FtsK); lolA (Outer membrane lipoprotein carrier protein LolA); Sde_1695 (Recombination protein MgsA / PAS/PAC sensor signal transduction histid); crcB (Camphor resistance protein CrcB); serS (seryl-tRNA synthetase); Sde_1699 (Hypothetical protein); Sde_2299 (Transcriptional regulator, AsnC family); Sde_2300 (Peptidase S9, prolyl oligopeptidase active site region)
Mixed, incl. seryl-tRNA aminoacylation, and Lipoprotein localisation LolA/LolB/LppX: ftsK (DNA translocase FtsK); lolA (Outer membrane lipoprotein carrier protein LolA); Sde_1695 (Recombination protein MgsA / PAS/PAC sensor signal transduction histid); crcB (Camphor resistance protein CrcB); serS (seryl-tRNA synthetase)
rRNA-binding: rpsL (SSU ribosomal protein S12P); rpsG (SSU ribosomal protein S7P); rpsJ (SSU ribosomal protein S10P); rpsS (SSU ribosomal protein S19P); rpsC (SSU ribosomal protein S3P); rpsQ (SSU ribosomal protein S17P); rplN (LSU ribosomal protein L14P); rplE (LSU ribosomal protein L5P); rpsN (SSU ribosomal protein S14P); rpsH (SSU ribosomal protein S8P); rplF (LSU ribosomal protein L6P); rpsE (SSU ribosomal protein S5P); rpsM (SSU ribosomal protein S13P); rpsK (SSU ribosomal protein S11P / histidine kinase); rpsB (SSU ribosomal protein S2P)
Mixed, incl. Chromosome segregation, and RNA modification: Sde_0595 (Chromosome segregation ATPase-like protein); Sde_0596 (Hypothetical protein); der (Small GTP-binding protein domain); Sde_1711 (tRNA/rRNA methyltransferase (SpoU)); Sde_1712 (CBS domain protein); Sde_1715 (SH3-like region); Sde_1716 (YCII-related); Sde_1717 (Conserved hypothetical protein); Sde_1718 (PHP-like protein); Sde_1719 (Sua5/YciO/YrdC/YwlC); Sde_1720 (Condensin subunit ScpA); Sde_1721 (Condensin subunit ScpB); Sde_1722 (Ribosomal large subunit pseudouridine synthase B); smc (Condensin subunit Smc); lapB (Conserved hypothetical protein); Sde_2139 (Hypothetical protein); cmk (Cytidylate kinase); Sde_2521 (Histidine kinase); Sde_2522 (Hypothetical protein); Sde_3297 (Conserved hypothetical protein); Sde_3298 (Alpha/beta hydrolase fold); Sde_3299 (Conserved hypothetical protein); miaB (tRNA-i(6)A37 thiotransferase enzyme MiaB); Sde_3301 (PhoH-like protein); ybeY (Protein of unknown function UPF0054); Sde_3303 (CBS domain protein); lnt (Apolipoprotein N-acyltransferase); Sde_3305 (Hypothetical protein); Sde_3590 (Conserved hypothetical protein); trmB (tRNA (guanine-N(7)-)-methyltransferase); Sde_3593 (Protein of unknown function DUF423); Sde_3595 (Cell division protein FtsX); ftsE (Cell division ATP-binding protein FtsE); Sde_3598 (Methyl-accepting chemotaxis sensory transducer)
Mixed, incl. Chromosome segregation, and RNA methyltransferase activity: Sde_0595 (Chromosome segregation ATPase-like protein); Sde_0596 (Hypothetical protein); der (Small GTP-binding protein domain); Sde_1711 (tRNA/rRNA methyltransferase (SpoU)); Sde_1712 (CBS domain protein); Sde_1715 (SH3-like region); Sde_1716 (YCII-related); Sde_1717 (Conserved hypothetical protein); Sde_1718 (PHP-like protein); Sde_1719 (Sua5/YciO/YrdC/YwlC); Sde_1720 (Condensin subunit ScpA); Sde_1721 (Condensin subunit ScpB); Sde_1722 (Ribosomal large subunit pseudouridine synthase B); smc (Condensin subunit Smc); lapB (Conserved hypothetical protein); Sde_2139 (Hypothetical protein); cmk (Cytidylate kinase); Sde_3590 (Conserved hypothetical protein); trmB (tRNA (guanine-N(7)-)-methyltransferase); Sde_3593 (Protein of unknown function DUF423); Sde_3595 (Cell division protein FtsX); ftsE (Cell division ATP-binding protein FtsE); Sde_3598 (Methyl-accepting chemotaxis sensory transducer)
Mixed, incl. Chromosome partition, and Cytidylate kinase: der (Small GTP-binding protein domain); Sde_1711 (tRNA/rRNA methyltransferase (SpoU)); Sde_1712 (CBS domain protein); Sde_1715 (SH3-like region); Sde_1716 (YCII-related); Sde_1717 (Conserved hypothetical protein); Sde_1718 (PHP-like protein); Sde_1719 (Sua5/YciO/YrdC/YwlC); Sde_1720 (Condensin subunit ScpA); Sde_1721 (Condensin subunit ScpB); Sde_1722 (Ribosomal large subunit pseudouridine synthase B); smc (Condensin subunit Smc); cmk (Cytidylate kinase)
Mixed, incl. Telomere recombination, and SH3-like domain, bacterial-type: Sde_1715 (SH3-like region); Sde_1716 (YCII-related); Sde_1717 (Conserved hypothetical protein); Sde_1718 (PHP-like protein); Sde_1719 (Sua5/YciO/YrdC/YwlC)
Mixed, incl. Chromosome partition, and Cytidylate kinase: der (Small GTP-binding protein domain); Sde_1720 (Condensin subunit ScpA); Sde_1721 (Condensin subunit ScpB); Sde_1722 (Ribosomal large subunit pseudouridine synthase B); smc (Condensin subunit Smc); cmk (Cytidylate kinase)
mRNA binding, and rRNA-binding: rpsG (SSU ribosomal protein S7P); rpsJ (SSU ribosomal protein S10P); rpsC (SSU ribosomal protein S3P); rpsQ (SSU ribosomal protein S17P); rpsH (SSU ribosomal protein S8P); rpsK (SSU ribosomal protein S11P / histidine kinase)
Mixed, incl. tRNA (guanine) methyltransferase activity, and Methyltransferase small domain: trmB (tRNA (guanine-N(7)-)-methyltransferase); Sde_3593 (Protein of unknown function DUF423); Sde_3595 (Cell division protein FtsX); ftsE (Cell division ATP-binding protein FtsE); Sde_3598 (Methyl-accepting chemotaxis sensory transducer)
Mostly uncharacterized, incl. TRAM domain, and GTP metabolic process: Sde_2521 (Histidine kinase); Sde_2522 (Hypothetical protein); Sde_3297 (Conserved hypothetical protein); Sde_3298 (Alpha/beta hydrolase fold); Sde_3299 (Conserved hypothetical protein); miaB (tRNA-i(6)A37 thiotransferase enzyme MiaB); Sde_3301 (PhoH-like protein); ybeY (Protein of unknown function UPF0054); Sde_3303 (CBS domain protein); lnt (Apolipoprotein N-acyltransferase); Sde_3305 (Hypothetical protein)
Mixed, incl. TRAM domain, and GTP metabolic process: miaB (tRNA-i(6)A37 thiotransferase enzyme MiaB); Sde_3301 (PhoH-like protein); ybeY (Protein of unknown function UPF0054); Sde_3303 (CBS domain protein); lnt (Apolipoprotein N-acyltransferase); Sde_3305 (Hypothetical protein)
Mixed, incl. Fatty acid biosynthetic process, and Short-chain dehydrogenase/reductase SDR: Sde_0292 (Short-chain dehydrogenase/reductase SDR); Sde_0293 (Regulatory protein, TetR); Sde_0380 (Short-chain dehydrogenase/reductase SDR); Sde_0625 (Conserved hypothetical protein); Sde_0626 (3-oxoacyl-(acyl carrier protein) synthase); Sde_0686 (Transcriptional regulator, LacI family); Sde_0687 (2-nitropropane dioxygenase, NPD); Sde_0688 (Beta-ketoacyl synthase); Sde_0689 (Beta-hydroxyacyl-(acyl-carrier-protein) dehydratase, FabA/FabZ); Sde_0692 (Hypothetical protein); Sde_0726 (Short-chain dehydrogenase/reductase SDR); cca (Polynucleotide adenylyltransferase region); Sde_0728 (Protein of unknown function DUF6, transmembrane); Sde_0761 (Short-chain dehydrogenase/reductase SDR); Sde_0771 (Transcriptional regulator, GntR family); Sde_0811 (acetyl-CoA carboxylase, biotin carboxylase); Sde_0812 (Biotin carboxyl carrier protein); Sde_0998 (3-oxoacyl-[acyl-carrier-protein] synthase I); fabA (3-hydroxydecanoyl-[acyl-carrier-protein] dehydratase); accA (Acetyl-coenzyme A carboxylase carboxyl transferase subunit alpha); Sde_1517 (3-oxoacyl-[acyl-carrier-protein] synthase III); Sde_1603 (Beta-ketoacyl synthase); plsX (Phosphate:acyl-[acyl carrier protein] acyltransferase); Sde_1628 ([Acyl-carrier-protein] S-malonyltransferase); Sde_1629 (3-oxoacyl-[acyl-carrier-protein] reductase); acpP (Acyl carrier protein); Sde_1631 (3-oxoacyl-[acyl-carrier-protein] synthase II); Sde_1632 (Aminodeoxychorismate lyase apoprotein); mltG (Aminodeoxychorismate lyase); tmk (Thymidylate kinase); Sde_1635 (HI0933-like protein); Sde_1654 (TatD-related deoxyribonuclease); accD (Acetyl-coenzyme A carboxylase carboxyl transferase subunit alpha); Sde_2377 (Short-chain dehydrogenase/reductase SDR); Sde_2442 (Short-chain dehydrogenase/reductase SDR); Sde_2450 (MltA-interacting MipA); Sde_2451 (Thioesterase); Sde_2452 (Major facilitator superfamily MFS_1); Sde_2453 (AMP-dependent synthetase and ligase); Sde_2454 (Monooxygenase, FAD-binding); Sde_2455 (Histidine kinase); Sde_2456 (Phosphopantetheine-binding); fabB (Beta-ketoacyl-acyl carrier protein synthase); fabV (Short-chain alcohol dehydrogenase); Sde_2988 (Putative esterase); Sde_3214 (Gluconolactonase); Sde_3281 (Short-chain dehydrogenase/reductase SDR); Sde_3393 (Short-chain dehydrogenase/reductase SDR); Sde_3394 (Major facilitator superfamily MFS_1); Sde_3395 (FAD-binding 9, siderophore-interacting); Sde_3396 (Thioester reductase); Sde_3397 (Condensation domain); Sde_3398 (Isochorismatase); Sde_3399 (AMP-dependent synthetase and ligase); Sde_3400 (Isochorismate synthase); Sde_3401 (4'-phosphopantetheinyl transferase); Sde_3502 (Short-chain dehydrogenase/reductase SDR); Sde_3725 (Amino acid adenylation); Sde_3728 (Oleoyl-(acyl-carrier protein) hydrolase); Sde_3861 (Putative esterase)
Mixed, incl. Fatty acid biosynthetic process, and Biosynthesis of siderophore group nonribosomal peptides: Sde_0625 (Conserved hypothetical protein); Sde_0626 (3-oxoacyl-(acyl carrier protein) synthase); Sde_0686 (Transcriptional regulator, LacI family); Sde_0687 (2-nitropropane dioxygenase, NPD); Sde_0688 (Beta-ketoacyl synthase); Sde_0689 (Beta-hydroxyacyl-(acyl-carrier-protein) dehydratase, FabA/FabZ); Sde_0692 (Hypothetical protein); Sde_0811 (acetyl-CoA carboxylase, biotin carboxylase); Sde_0812 (Biotin carboxyl carrier protein); Sde_0998 (3-oxoacyl-[acyl-carrier-protein] synthase I); fabA (3-hydroxydecanoyl-[acyl-carrier-protein] dehydratase); accA (Acetyl-coenzyme A carboxylase carboxyl transferase subunit alpha); Sde_1517 (3-oxoacyl-[acyl-carrier-protein] synthase III); Sde_1603 (Beta-ketoacyl synthase); plsX (Phosphate:acyl-[acyl carrier protein] acyltransferase); Sde_1628 ([Acyl-carrier-protein] S-malonyltransferase); Sde_1629 (3-oxoacyl-[acyl-carrier-protein] reductase); acpP (Acyl carrier protein); Sde_1631 (3-oxoacyl-[acyl-carrier-protein] synthase II); Sde_1632 (Aminodeoxychorismate lyase apoprotein); mltG (Aminodeoxychorismate lyase); tmk (Thymidylate kinase); Sde_1635 (HI0933-like protein); Sde_1654 (TatD-related deoxyribonuclease); accD (Acetyl-coenzyme A carboxylase carboxyl transferase subunit alpha); Sde_2450 (MltA-interacting MipA); Sde_2451 (Thioesterase); Sde_2452 (Major facilitator superfamily MFS_1); Sde_2453 (AMP-dependent synthetase and ligase); Sde_2454 (Monooxygenase, FAD-binding); Sde_2455 (Histidine kinase); Sde_2456 (Phosphopantetheine-binding); fabB (Beta-ketoacyl-acyl carrier protein synthase); fabV (Short-chain alcohol dehydrogenase); Sde_2988 (Putative esterase); Sde_3281 (Short-chain dehydrogenase/reductase SDR); Sde_3393 (Short-chain dehydrogenase/reductase SDR); Sde_3394 (Major facilitator superfamily MFS_1); Sde_3395 (FAD-binding 9, siderophore-interacting); Sde_3396 (Thioester reductase); Sde_3397 (Condensation domain); Sde_3398 (Isochorismatase); Sde_3399 (AMP-dependent synthetase and ligase); Sde_3400 (Isochorismate synthase); Sde_3401 (4'-phosphopantetheinyl transferase); Sde_3725 (Amino acid adenylation); Sde_3728 (Oleoyl-(acyl-carrier protein) hydrolase); Sde_3861 (Putative esterase)
Mixed, incl. Fatty acid biosynthesis, and Polyketide synthase dehydratase: Sde_0625 (Conserved hypothetical protein); Sde_0626 (3-oxoacyl-(acyl carrier protein) synthase); Sde_0686 (Transcriptional regulator, LacI family); Sde_0687 (2-nitropropane dioxygenase, NPD); Sde_0688 (Beta-ketoacyl synthase); Sde_0689 (Beta-hydroxyacyl-(acyl-carrier-protein) dehydratase, FabA/FabZ); Sde_0692 (Hypothetical protein); Sde_0811 (acetyl-CoA carboxylase, biotin carboxylase); Sde_0812 (Biotin carboxyl carrier protein); Sde_0998 (3-oxoacyl-[acyl-carrier-protein] synthase I); fabA (3-hydroxydecanoyl-[acyl-carrier-protein] dehydratase); accA (Acetyl-coenzyme A carboxylase carboxyl transferase subunit alpha); Sde_1517 (3-oxoacyl-[acyl-carrier-protein] synthase III); Sde_1603 (Beta-ketoacyl synthase); plsX (Phosphate:acyl-[acyl carrier protein] acyltransferase); Sde_1628 ([Acyl-carrier-protein] S-malonyltransferase); Sde_1629 (3-oxoacyl-[acyl-carrier-protein] reductase); acpP (Acyl carrier protein); Sde_1631 (3-oxoacyl-[acyl-carrier-protein] synthase II); Sde_1632 (Aminodeoxychorismate lyase apoprotein); mltG (Aminodeoxychorismate lyase); tmk (Thymidylate kinase); Sde_1635 (HI0933-like protein); Sde_1654 (TatD-related deoxyribonuclease); accD (Acetyl-coenzyme A carboxylase carboxyl transferase subunit alpha); fabB (Beta-ketoacyl-acyl carrier protein synthase); fabV (Short-chain alcohol dehydrogenase); Sde_3281 (Short-chain dehydrogenase/reductase SDR)
Fatty acid biosynthesis, and Polyketide synthase dehydratase: Sde_0625 (Conserved hypothetical protein); Sde_0626 (3-oxoacyl-(acyl carrier protein) synthase); Sde_0686 (Transcriptional regulator, LacI family); Sde_0687 (2-nitropropane dioxygenase, NPD); Sde_0688 (Beta-ketoacyl synthase); Sde_0689 (Beta-hydroxyacyl-(acyl-carrier-protein) dehydratase, FabA/FabZ); Sde_0692 (Hypothetical protein); Sde_0811 (acetyl-CoA carboxylase, biotin carboxylase); Sde_0812 (Biotin carboxyl carrier protein); Sde_0998 (3-oxoacyl-[acyl-carrier-protein] synthase I); fabA (3-hydroxydecanoyl-[acyl-carrier-protein] dehydratase); accA (Acetyl-coenzyme A carboxylase carboxyl transferase subunit alpha); Sde_1517 (3-oxoacyl-[acyl-carrier-protein] synthase III); Sde_1603 (Beta-ketoacyl synthase); plsX (Phosphate:acyl-[acyl carrier protein] acyltransferase); Sde_1628 ([Acyl-carrier-protein] S-malonyltransferase); Sde_1629 (3-oxoacyl-[acyl-carrier-protein] reductase); Sde_1631 (3-oxoacyl-[acyl-carrier-protein] synthase II); accD (Acetyl-coenzyme A carboxylase carboxyl transferase subunit alpha); fabB (Beta-ketoacyl-acyl carrier protein synthase); fabV (Short-chain alcohol dehydrogenase); Sde_3281 (Short-chain dehydrogenase/reductase SDR)
Fatty acid biosynthesis: Sde_0625 (Conserved hypothetical protein); Sde_0626 (3-oxoacyl-(acyl carrier protein) synthase); Sde_0811 (acetyl-CoA carboxylase, biotin carboxylase); Sde_0812 (Biotin carboxyl carrier protein); Sde_0998 (3-oxoacyl-[acyl-carrier-protein] synthase I); fabA (3-hydroxydecanoyl-[acyl-carrier-protein] dehydratase); accA (Acetyl-coenzyme A carboxylase carboxyl transferase subunit alpha); Sde_1603 (Beta-ketoacyl synthase); Sde_1628 ([Acyl-carrier-protein] S-malonyltransferase); Sde_1629 (3-oxoacyl-[acyl-carrier-protein] reductase); Sde_1631 (3-oxoacyl-[acyl-carrier-protein] synthase II); accD (Acetyl-coenzyme A carboxylase carboxyl transferase subunit alpha); fabB (Beta-ketoacyl-acyl carrier protein synthase); fabV (Short-chain alcohol dehydrogenase); Sde_3281 (Short-chain dehydrogenase/reductase SDR)
Beta-ketoacyl synthase, and Acyl transferase domain: Sde_0998 (3-oxoacyl-[acyl-carrier-protein] synthase I); Sde_1628 ([Acyl-carrier-protein] S-malonyltransferase); Sde_1629 (3-oxoacyl-[acyl-carrier-protein] reductase); Sde_1631 (3-oxoacyl-[acyl-carrier-protein] synthase II); fabB (Beta-ketoacyl-acyl carrier protein synthase)
CoA carboxylase activity: Sde_0811 (acetyl-CoA carboxylase, biotin carboxylase); Sde_0812 (Biotin carboxyl carrier protein); accA (Acetyl-coenzyme A carboxylase carboxyl transferase subunit alpha); Sde_1603 (Beta-ketoacyl synthase); accD (Acetyl-coenzyme A carboxylase carboxyl transferase subunit alpha)
Polyketide synthase dehydratase, and Oxidoreductase activity, acting on single donors with incorporation of molecular oxygen: Sde_0686 (Transcriptional regulator, LacI family); Sde_0687 (2-nitropropane dioxygenase, NPD); Sde_0688 (Beta-ketoacyl synthase); Sde_0689 (Beta-hydroxyacyl-(acyl-carrier-protein) dehydratase, FabA/FabZ); Sde_0692 (Hypothetical protein)
Mixed, incl. Oxo-acid-lyase activity, and dTTP biosynthetic process: acpP (Acyl carrier protein); Sde_1632 (Aminodeoxychorismate lyase apoprotein); mltG (Aminodeoxychorismate lyase); tmk (Thymidylate kinase); Sde_1635 (HI0933-like protein)
Mixed, incl. Biosynthesis of siderophore group nonribosomal peptides, and Phosphopantetheine attachment site: Sde_2450 (MltA-interacting MipA); Sde_2451 (Thioesterase); Sde_2452 (Major facilitator superfamily MFS_1); Sde_2453 (AMP-dependent synthetase and ligase); Sde_2454 (Monooxygenase, FAD-binding); Sde_2455 (Histidine kinase); Sde_2456 (Phosphopantetheine-binding); Sde_2988 (Putative esterase); Sde_3393 (Short-chain dehydrogenase/reductase SDR); Sde_3394 (Major facilitator superfamily MFS_1); Sde_3395 (FAD-binding 9, siderophore-interacting); Sde_3396 (Thioester reductase); Sde_3397 (Condensation domain); Sde_3398 (Isochorismatase); Sde_3399 (AMP-dependent synthetase and ligase); Sde_3400 (Isochorismate synthase); Sde_3401 (4'-phosphopantetheinyl transferase); Sde_3725 (Amino acid adenylation); Sde_3728 (Oleoyl-(acyl-carrier protein) hydrolase); Sde_3861 (Putative esterase)
Biosynthesis of siderophore group nonribosomal peptides, and Thioesterase: Sde_2451 (Thioesterase); Sde_2453 (AMP-dependent synthetase and ligase); Sde_3393 (Short-chain dehydrogenase/reductase SDR); Sde_3394 (Major facilitator superfamily MFS_1); Sde_3395 (FAD-binding 9, siderophore-interacting); Sde_3396 (Thioester reductase); Sde_3397 (Condensation domain); Sde_3398 (Isochorismatase); Sde_3399 (AMP-dependent synthetase and ligase); Sde_3400 (Isochorismate synthase); Sde_3401 (4'-phosphopantetheinyl transferase); Sde_3725 (Amino acid adenylation); Sde_3728 (Oleoyl-(acyl-carrier protein) hydrolase)
Biosynthesis of siderophore group nonribosomal peptides: Sde_3393 (Short-chain dehydrogenase/reductase SDR); Sde_3398 (Isochorismatase); Sde_3399 (AMP-dependent synthetase and ligase); Sde_3400 (Isochorismate synthase); Sde_3401 (4'-phosphopantetheinyl transferase)
Phosphopantetheine binding, and AMP-binding, conserved site: Sde_2453 (AMP-dependent synthetase and ligase); Sde_3396 (Thioester reductase); Sde_3397 (Condensation domain); Sde_3725 (Amino acid adenylation); Sde_3728 (Oleoyl-(acyl-carrier protein) hydrolase)
Acyl carrier activity, and FAD binding domain: Sde_2450 (MltA-interacting MipA); Sde_2452 (Major facilitator superfamily MFS_1); Sde_2454 (Monooxygenase, FAD-binding); Sde_2455 (Histidine kinase); Sde_2456 (Phosphopantetheine-binding)
Short-chain dehydrogenase/reductase SDR, and tRNA 3-end processing: Sde_0292 (Short-chain dehydrogenase/reductase SDR); Sde_0293 (Regulatory protein, TetR); Sde_0380 (Short-chain dehydrogenase/reductase SDR); Sde_0726 (Short-chain dehydrogenase/reductase SDR); cca (Polynucleotide adenylyltransferase region); Sde_0728 (Protein of unknown function DUF6, transmembrane); Sde_0761 (Short-chain dehydrogenase/reductase SDR); Sde_0771 (Transcriptional regulator, GntR family); Sde_2377 (Short-chain dehydrogenase/reductase SDR); Sde_2442 (Short-chain dehydrogenase/reductase SDR); Sde_3214 (Gluconolactonase); Sde_3502 (Short-chain dehydrogenase/reductase SDR)
